# Citrate cycle (TCA cycle) - Kutzneria sp. CA-103260
KEGG pathway kut00020
Organism: Kutzneria sp. CA-103260 (Prokaryotes > Bacteria > Actinomycetota > Kutzneria)
Derived from the reference map by orthology, which does not show that the pathway is active here.
Class: Metabolism > Carbohydrate metabolism

[Citrate cycle (TCA cycle, Krebs cycle) (module M00009, complete in this genome)]
(1) Acetyl-CoA + Oxaloacetate <=> Citrate. Citrate + CoA <=> Acetyl-CoA + H2O + Oxaloacetate (R00351, EC 2.3.3.1). Catalysed by citrate synthase: gltA_1 (JJ691_32720), gltA_2 (JJ691_71830), gltA_3 (JJ691_71990), JJ691_99880, JJ691_99890.
(2) Citrate <=> Isocitrate. Citrate <=> cis-Aconitate + H2O (R01325, EC 4.2.1.3). Catalysed by aconitate hydratase A / 2-methylisocitrate dehydratase: acnA_2 (JJ691_102420), acnA_1 (JJ691_43000). Then: Isocitrate <=> cis-Aconitate + H2O (R01900, EC 4.2.1.3). Catalysed by aconitate hydratase A / 2-methylisocitrate dehydratase: acnA_2, acnA_1. Alternatively: Citrate <=> Isocitrate (R01324, EC 4.2.1.3). Catalysed by aconitate hydratase A / 2-methylisocitrate dehydratase: acnA_2, acnA_1.
(3) Isocitrate => 2-Oxoglutarate. Isocitrate + NADP+ <=> Oxalosuccinate + NADPH + H+ (R01899, EC 1.1.1.42). Catalysed by isocitrate dehydrogenase: icd (JJ691_85730). Then: Oxalosuccinate <=> 2-Oxoglutarate + CO2 (R00268, EC 1.1.1.42). Catalysed by isocitrate dehydrogenase: icd. Alternatively: Isocitrate + NADP+ <=> 2-Oxoglutarate + CO2 + NADPH + H+ (R00267, EC 1.1.1.42). Catalysed by isocitrate dehydrogenase: icd.
(4) 2-Oxoglutarate + Enzyme N6-(lipoyl)lysine => [Dihydrolipoyllysine-residue succinyltransferase] S-succinyldihydrolipoyllysine. 2-Oxoglutarate + Thiamin diphosphate <=> 3-Carboxy-1-hydroxypropyl-ThPP + CO2 (R00621, EC 1.2.4.2). Catalysed by multifunctional 2-oxoglutarate metabolism enzyme: kgd (JJ691_87980). Then: 3-Carboxy-1-hydroxypropyl-ThPP + Enzyme N6-(lipoyl)lysine <=> [Dihydrolipoyllysine-residue succinyltransferase] S-succinyldihydrolipoyllysine + Thiamin diphosphate (R03316, EC 1.2.4.2). Catalysed by multifunctional 2-oxoglutarate metabolism enzyme: kgd. Alternatively: 2-Oxoglutarate + Enzyme N6-(lipoyl)lysine <=> [Dihydrolipoyllysine-residue succinyltransferase] S-succinyldihydrolipoyllysine + CO2 (R01700, EC 1.2.4.2). Catalysed by multifunctional 2-oxoglutarate metabolism enzyme: kgd.
(5) [Dihydrolipoyllysine-residue succinyltransferase] S-succinyldihydrolipoyllysine <=> Succinyl-CoA + Enzyme N6-(dihydrolipoyl)lysine. Succinyl-CoA + Enzyme N6-(dihydrolipoyl)lysine <=> CoA + [Dihydrolipoyllysine-residue succinyltransferase] S-succinyldihydrolipoyllysine (R02570, EC 2.3.1.61). Catalysed by 2-oxoglutarate dehydrogenase E2 component (dihydrolipoamide succinyltransferase): JJ691_47740; multifunctional 2-oxoglutarate metabolism enzyme: kgd.
(6) Enzyme N6-(dihydrolipoyl)lysine <=> Enzyme N6-(lipoyl)lysine. Enzyme N6-(dihydrolipoyl)lysine + NAD+ <=> Enzyme N6-(lipoyl)lysine + NADH + H+ (R07618, EC 1.8.1.4). Catalysed by dihydrolipoyl dehydrogenase: pdhD_2 (JJ691_55460), pdhD_4 (JJ691_58350).
Alternative to steps 4-5: 2-Oxoglutarate <=> Succinyl-CoA. 2 Reduced ferredoxin + Succinyl-CoA + CO2 + 2 H+ <=> 2 Oxidized ferredoxin + 2-Oxoglutarate + CoA (R01197, EC 1.2.7.11, 1.2.7.3). Catalysed by 2-oxoglutarate/2-oxoacid ferredoxin oxidoreductase subunit alpha: korA (JJ691_83350); 2-oxoglutarate/2-oxoacid ferredoxin oxidoreductase subunit beta: korB (JJ691_83340).
(7) Succinyl-CoA <=> Succinate. ATP + Succinate + CoA <=> ADP + Orthophosphate + Succinyl-CoA (R00405, EC 6.2.1.5). Catalysed by succinyl-CoA synthetase alpha subunit: sucD (JJ691_01480), JJ691_85370; succinyl-CoA synthetase beta subunit: sucC_1 (JJ691_01490), sucC_2 (JJ691_85360).
(8) Succinate <=> Fumarate. Quinone + Succinate <=> Hydroquinone + Fumarate (R02164, EC 1.3.5.1). Catalysed by succinate dehydrogenase flavoprotein subunit: sdhA_1 (JJ691_52720), sdhA_2 (JJ691_85960), sdhA_3 (JJ691_99050); succinate dehydrogenase iron-sulfur subunit: sdhB_1 (JJ691_52710), sdhB_2 (JJ691_85950), sdhB_3 (JJ691_99060); succinate dehydrogenase cytochrome b subunit: sdhC_1 (JJ691_52730), sdhC_2 (JJ691_85980); succinate dehydrogenase membrane anchor subunit: sdhD (JJ691_85970).
(9) Fumarate <=> (S)-Malate. (S)-Malate <=> Fumarate + H2O (R01082, EC 4.2.1.2). Catalysed by fumarate hydratase, class I: JJ691_97430; fumarate hydratase, class II: fumC_1 (JJ691_48620), fumC_2 (JJ691_68980).
(10) (S)-Malate <=> Oxaloacetate. (S)-Malate + NAD+ <=> Oxaloacetate + NADH + H+ (R00342, EC 1.1.1.37). Catalysed by malate dehydrogenase: JJ691_85600.

[Pyruvate oxidation, pyruvate => acetyl-CoA (module M00307, complete in this genome)]
(1) Pyruvate + Thiamin diphosphate => 2-(alpha-Hydroxyethyl)thiamine diphosphate. Pyruvate + Thiamin diphosphate <=> 2-(alpha-Hydroxyethyl)thiamine diphosphate + CO2 (R00014, EC 1.2.4.1). Catalysed by pyruvate dehydrogenase E1 component: aceE_1 (JJ691_42520), aceE_2 (JJ691_55980).
(2) 2-(alpha-Hydroxyethyl)thiamine diphosphate + Enzyme N6-(lipoyl)lysine <=> [Dihydrolipoyllysine-residue acetyltransferase] S-acetyldihydrolipoyllysine + Thiamin diphosphate (R03270, EC 1.2.4.1). Catalysed by pyruvate dehydrogenase E1 component: aceE_1, aceE_2.
(3) [Dihydrolipoyllysine-residue acetyltransferase] S-acetyldihydrolipoyllysine <=> Acetyl-CoA + Enzyme N6-(dihydrolipoyl)lysine. Acetyl-CoA + Enzyme N6-(dihydrolipoyl)lysine <=> CoA + [Dihydrolipoyllysine-residue acetyltransferase] S-acetyldihydrolipoyllysine (R02569, EC 2.3.1.12). Catalysed by pyruvate dehydrogenase E2 component (dihydrolipoyllysine-residue acetyltransferase): pdhC_1 (JJ691_11840), sucB (JJ691_55470).
Alternative to steps 1-3: Pyruvate => Acetyl-CoA. Pyruvate + CoA + NAD+ <=> Acetyl-CoA + CO2 + NADH + H+ (R00209, EC 1.2.1.104). Catalysed by pyruvate dehydrogenase E1 component: aceE_1, aceE_2; dihydrolipoyl dehydrogenase: pdhD_2, pdhD_4; pyruvate dehydrogenase E2 component (dihydrolipoyllysine-residue acetyltransferase): pdhC_1, sucB. Alternatively: 2 Reduced ferredoxin + Acetyl-CoA + CO2 + 2 H+ <=> 2 Oxidized ferredoxin + Pyruvate + CoA (R01196, EC 1.2.7.11). Catalysed by 2-oxoglutarate/2-oxoacid ferredoxin oxidoreductase subunit alpha: korA; 2-oxoglutarate/2-oxoacid ferredoxin oxidoreductase subunit beta: korB.
(4) Enzyme N6-(dihydrolipoyl)lysine <=> Enzyme N6-(lipoyl)lysine. Reaction R07618 (pdhD_2, pdhD_4), as in step 6 of module M00009.

[Further reactions]
Oxaloacetate => Phosphoenolpyruvate. GTP + Oxaloacetate <=> GDP + Phosphoenolpyruvate + CO2 (R00431, EC 4.1.1.32). Catalysed by phosphoenolpyruvate carboxykinase (GTP): pckA_1 (JJ691_19610), pckA_2 (JJ691_78770).
Oxaloacetate => Phosphoenolpyruvate. ITP + Oxaloacetate <=> IDP + Phosphoenolpyruvate + CO2 (R00726, EC 4.1.1.32). Catalysed by phosphoenolpyruvate carboxykinase (GTP): pckA_1, pckA_2.
Pyruvate => Oxaloacetate. ATP + Pyruvate + HCO3- <=> ADP + Orthophosphate + Oxaloacetate (R00344, EC 6.4.1.1). Catalysed by pyruvate carboxylase: pyc (JJ691_92320).

[Modules complete in this genome]
Citrate cycle, first carbon oxidation, oxaloacetate => 2-oxoglutarate (M00010)
Citrate cycle, second carbon oxidation, 2-oxoglutarate => oxaloacetate (M00011)
Gluconeogenesis, oxaloacetate => fructose-6P (M00003)
Citrate cycle (TCA cycle, Krebs cycle) (M00009)
Pyruvate oxidation, pyruvate => acetyl-CoA (M00307)
